# Nutrient uptake > phosphorus assimilation > phosphate homeostasis

Organism: Cenchrus purpureus
Source: MapMan bin assignment (PLAZA 5.0)

Nutrient uptake > phosphorus assimilation > phosphate homeostasis > E2 ubiquitin-conjugating protein (PHO2) (5):
GWHGAORA063911, GWHGAORA041523, GWHGAORA033380, GWHGAORA038794, GWHGAORA003849

Nutrient uptake > phosphorus assimilation > phosphate homeostasis > E3 ubiquitin ligase (NLA) (6):
GWHGAORA005946 GWHGAORA019016 GWHGAORA049926 GWHGAORA049934 GWHGAORA051593 GWHGAORA065055

Identifier: 25.3.3
Parent bin: Nutrient uptake > phosphorus assimilation
Child terms with annotated genes: Nutrient uptake > phosphorus assimilation > phosphate homeostasis > E2 ubiquitin-conjugating protein (PHO2) (5); Nutrient uptake > phosphorus assimilation > phosphate homeostasis > E3 ubiquitin ligase (NLA) (6)
